# C.cajan_02909 targets

Organism: Cajanus cajan
Source: PlantRegMap
Method: promoter scan with the factor's binding motif, no further support

Genes with the motif in their promoter (569):
C.cajan_00029, C.cajan_00030, C.cajan_00044, C.cajan_00214, C.cajan_00277, C.cajan_00278, C.cajan_00343, C.cajan_00369, C.cajan_00418, C.cajan_00442, C.cajan_00483, C.cajan_00646, C.cajan_00649, C.cajan_00698, C.cajan_00779, C.cajan_00964, C.cajan_00974, C.cajan_01031, C.cajan_01151, C.cajan_01211, C.cajan_01383, C.cajan_01517, C.cajan_01719, C.cajan_01847, C.cajan_01958,
C.cajan_02155, C.cajan_02164, C.cajan_02288, C.cajan_02289, C.cajan_02300, C.cajan_02301, C.cajan_02316, C.cajan_02425, C.cajan_02579, C.cajan_02596, C.cajan_02629, C.cajan_02728, C.cajan_02875, C.cajan_02878, C.cajan_02997, C.cajan_03158, C.cajan_03387, C.cajan_03418, C.cajan_03419, C.cajan_03571, C.cajan_03620, C.cajan_03706, C.cajan_03966, C.cajan_04015, C.cajan_04030,
C.cajan_04137, C.cajan_04138, C.cajan_04382, C.cajan_04432, C.cajan_04514, C.cajan_04586, C.cajan_04656, C.cajan_04667, C.cajan_04995, C.cajan_05003, C.cajan_05314, C.cajan_05402, C.cajan_05580, C.cajan_05633, C.cajan_05878, C.cajan_06188, C.cajan_06212, C.cajan_06248, C.cajan_06291, C.cajan_06366, C.cajan_06367, C.cajan_06455, C.cajan_06481, C.cajan_06707, C.cajan_06788,
C.cajan_06820, C.cajan_06871, C.cajan_06896, C.cajan_06933, C.cajan_07031, C.cajan_07057, C.cajan_07179, C.cajan_07190, C.cajan_07274, C.cajan_07319, C.cajan_07425, C.cajan_07462, C.cajan_07467, C.cajan_07513, C.cajan_07740, C.cajan_08059, C.cajan_08211, C.cajan_08300, C.cajan_08419, C.cajan_08431, C.cajan_08433, C.cajan_08517, C.cajan_08663, C.cajan_08732, C.cajan_08792,
C.cajan_08833, C.cajan_08896, C.cajan_08937, C.cajan_09046, C.cajan_09057, C.cajan_09085, C.cajan_09101, C.cajan_09129, C.cajan_09224, C.cajan_09328, C.cajan_09392, C.cajan_09433, C.cajan_09451, C.cajan_09484, C.cajan_09522, C.cajan_09635, C.cajan_09749, C.cajan_09758, C.cajan_09807, C.cajan_09834, C.cajan_09874, C.cajan_09933, C.cajan_10049, C.cajan_10064, C.cajan_10246,
C.cajan_10285, C.cajan_10336, C.cajan_10515, C.cajan_10535, C.cajan_10719, C.cajan_10755, C.cajan_10908, C.cajan_10939, C.cajan_11145, C.cajan_11155, C.cajan_11159, C.cajan_11163, C.cajan_11441, C.cajan_11480, C.cajan_11512, C.cajan_11524, C.cajan_11537, C.cajan_11578, C.cajan_11767, C.cajan_11853, C.cajan_11893, C.cajan_11943, C.cajan_12053, C.cajan_12202, C.cajan_12378,
C.cajan_12425, C.cajan_12469, C.cajan_12515, C.cajan_12520, C.cajan_12556, C.cajan_12580, C.cajan_12629, C.cajan_12675, C.cajan_12676, C.cajan_12703, C.cajan_12936, C.cajan_12978, C.cajan_13007, C.cajan_13030, C.cajan_13088, C.cajan_13126, C.cajan_13128, C.cajan_13152, C.cajan_13155, C.cajan_13222, C.cajan_13365, C.cajan_13371, C.cajan_13410, C.cajan_13447, C.cajan_13561,
C.cajan_13608, C.cajan_13809, C.cajan_13829, C.cajan_13836, C.cajan_14323, C.cajan_14368, C.cajan_14369, C.cajan_14378, C.cajan_14440, C.cajan_14483, C.cajan_14512, C.cajan_14831, C.cajan_14873, C.cajan_14941, C.cajan_15072, C.cajan_15087, C.cajan_15205, C.cajan_15224, C.cajan_15308, C.cajan_15921, C.cajan_15954, C.cajan_15999, C.cajan_16024, C.cajan_16092, C.cajan_16325,
C.cajan_16355, C.cajan_16557, C.cajan_16652, C.cajan_16698, C.cajan_16704, C.cajan_16748, C.cajan_16916, C.cajan_17016, C.cajan_17115, C.cajan_17332, C.cajan_17612, C.cajan_17706, C.cajan_17778, C.cajan_17823, C.cajan_17830, C.cajan_17916, C.cajan_18063, C.cajan_18202, C.cajan_18271, C.cajan_18300, C.cajan_18366, C.cajan_18448, C.cajan_18595, C.cajan_18692, C.cajan_18984,
C.cajan_19106, C.cajan_19165, C.cajan_19215, C.cajan_19254, C.cajan_19278, C.cajan_19300, C.cajan_19425, C.cajan_19503, C.cajan_19705, C.cajan_19724, C.cajan_19741, C.cajan_19747, C.cajan_19847, C.cajan_19968, C.cajan_20053, C.cajan_20114, C.cajan_20164, C.cajan_20204, C.cajan_20245, C.cajan_20307, C.cajan_20346, C.cajan_20415, C.cajan_20439, C.cajan_20476, C.cajan_20567,
C.cajan_20568, C.cajan_20900, C.cajan_21004, C.cajan_21013, C.cajan_21085, C.cajan_21086, C.cajan_21150, C.cajan_21230, C.cajan_21250, C.cajan_21300, C.cajan_21306, C.cajan_21399, C.cajan_21431, C.cajan_21509, C.cajan_21609, C.cajan_21699, C.cajan_21790, C.cajan_21796, C.cajan_21809, C.cajan_22222, C.cajan_22232, C.cajan_22299, C.cajan_22300, C.cajan_22312, C.cajan_22365,
C.cajan_22477, C.cajan_22486, C.cajan_22519, C.cajan_22551, C.cajan_22634, C.cajan_22635, C.cajan_22810, C.cajan_22885, C.cajan_23092, C.cajan_23126, C.cajan_23300, C.cajan_23423, C.cajan_23441, C.cajan_23457, C.cajan_23512, C.cajan_23631, C.cajan_23700, C.cajan_23793, C.cajan_23800, C.cajan_23882, C.cajan_23919, C.cajan_23973, C.cajan_24042, C.cajan_24147, C.cajan_24274,
C.cajan_24277, C.cajan_24396, C.cajan_24586, C.cajan_24630, C.cajan_24631, C.cajan_24709, C.cajan_24725, C.cajan_24800, C.cajan_24927, C.cajan_24974, C.cajan_25296, C.cajan_25413, C.cajan_25465, C.cajan_25478, C.cajan_25539, C.cajan_25598, C.cajan_25752, C.cajan_25820, C.cajan_25836, C.cajan_25909, C.cajan_26099, C.cajan_26410, C.cajan_26476, C.cajan_26510, C.cajan_26721,
C.cajan_26910, C.cajan_26922, C.cajan_27150, C.cajan_27152, C.cajan_27171, C.cajan_27172, C.cajan_27347, C.cajan_27615, C.cajan_27632, C.cajan_27671, C.cajan_27783, C.cajan_27791, C.cajan_27877, C.cajan_28273, C.cajan_28549, C.cajan_28622, C.cajan_28752, C.cajan_28770, C.cajan_28802, C.cajan_28809, C.cajan_28910, C.cajan_29061, C.cajan_29087, C.cajan_29145, C.cajan_29224,
C.cajan_29242, C.cajan_29245, C.cajan_29273, C.cajan_29288, C.cajan_29341, C.cajan_29417, C.cajan_29448, C.cajan_29543, C.cajan_29587, C.cajan_29816, C.cajan_29900, C.cajan_29988, C.cajan_30058, C.cajan_30123, C.cajan_30160, C.cajan_30264, C.cajan_30265, C.cajan_30353, C.cajan_30359, C.cajan_30419, C.cajan_30424, C.cajan_30686, C.cajan_30705, C.cajan_30749, C.cajan_30793,
C.cajan_30930, C.cajan_30967, C.cajan_31024, C.cajan_31117, C.cajan_31144, C.cajan_31209, C.cajan_31327, C.cajan_31466, C.cajan_31496, C.cajan_31537, C.cajan_31734, C.cajan_31749, C.cajan_31792, C.cajan_31987, C.cajan_32009, C.cajan_32076, C.cajan_32090, C.cajan_32236, C.cajan_32396, C.cajan_32536, C.cajan_32769, C.cajan_32846, C.cajan_32926, C.cajan_32953, C.cajan_33170,
C.cajan_33256, C.cajan_33266, C.cajan_33426, C.cajan_33587, C.cajan_33667, C.cajan_33695, C.cajan_33702, C.cajan_33749, C.cajan_33876, C.cajan_33910, C.cajan_33962, C.cajan_33968, C.cajan_33980, C.cajan_34057, C.cajan_34154, C.cajan_34231, C.cajan_34323, C.cajan_34335, C.cajan_34363, C.cajan_34564, C.cajan_34689, C.cajan_34905, C.cajan_35116, C.cajan_35143, C.cajan_35146,
C.cajan_35193, C.cajan_35259, C.cajan_35408, C.cajan_35561, C.cajan_35742, C.cajan_35819, C.cajan_35949, C.cajan_35956, C.cajan_35974, C.cajan_36237, C.cajan_36367, C.cajan_36964, C.cajan_37080, C.cajan_37431, C.cajan_37488, C.cajan_37520, C.cajan_37747, C.cajan_37776, C.cajan_37816, C.cajan_37901, C.cajan_37928, C.cajan_37992, C.cajan_38133, C.cajan_38257, C.cajan_38323,
C.cajan_38336, C.cajan_38337, C.cajan_38343, C.cajan_38497, C.cajan_38661, C.cajan_38677, C.cajan_38729, C.cajan_38849, C.cajan_38850, C.cajan_38853, C.cajan_38883, C.cajan_39000, C.cajan_39022, C.cajan_39046, C.cajan_39202, C.cajan_39261, C.cajan_39374, C.cajan_39528, C.cajan_39553, C.cajan_39554, C.cajan_39568, C.cajan_39569, C.cajan_39604, C.cajan_39714, C.cajan_39724,
C.cajan_39758, C.cajan_39922, C.cajan_40101, C.cajan_40102, C.cajan_40108, C.cajan_40316, C.cajan_40477, C.cajan_40549, C.cajan_40565, C.cajan_40694, C.cajan_40782, C.cajan_40960, C.cajan_41047, C.cajan_41051, C.cajan_41333, C.cajan_41412, C.cajan_41518, C.cajan_41712, C.cajan_41713, C.cajan_41822, C.cajan_41827, C.cajan_41879, C.cajan_41883, C.cajan_42024, C.cajan_42038,
C.cajan_42051, C.cajan_42131, C.cajan_42284, C.cajan_42380, C.cajan_42458, C.cajan_42616, C.cajan_42810, C.cajan_42852, C.cajan_42961, C.cajan_43053, C.cajan_43098, C.cajan_43183, C.cajan_43186, C.cajan_43307, C.cajan_43540, C.cajan_43637, C.cajan_43669, C.cajan_43708, C.cajan_43756, C.cajan_43961, C.cajan_44242, C.cajan_44243, C.cajan_44314, C.cajan_44617, C.cajan_44632,
C.cajan_44676, C.cajan_44717, C.cajan_44822, C.cajan_44829, C.cajan_44854, C.cajan_44855, C.cajan_44897, C.cajan_44933, C.cajan_45093, C.cajan_45226, C.cajan_45327, C.cajan_45329, C.cajan_45818, C.cajan_45888, C.cajan_45948, C.cajan_46025, C.cajan_46030, C.cajan_46153, C.cajan_46154, C.cajan_46231, C.cajan_46394, C.cajan_46400, C.cajan_46417, C.cajan_46450, C.cajan_46551,
C.cajan_46557, C.cajan_46656, C.cajan_46912, C.cajan_47189, C.cajan_47218, C.cajan_47356, C.cajan_47513, C.cajan_47778, C.cajan_47925, C.cajan_47969, C.cajan_48054, C.cajan_48113, C.cajan_48118, C.cajan_48170, C.cajan_48358, C.cajan_48369, C.cajan_48534, C.cajan_48582, C.cajan_48664
